Isopentenyl diphosphate biosynthesis via DXP pathway in Sandarakinorhabdus fusca

Class: Isoprenoid biosynthesis. Proteins placed by automatic annotation (unreviewed entries).

Sub-pathway: isopentenyl diphosphate from 1-deoxy-D-xylulose 5-phosphate
Step 1 of 6: 1-deoxy-D-xylulose-5-phosphate reductoisomerase (EC 1.1.1.267). Genes: dxr (F3168_04670, A0A7C9GN65)
  2-C-methyl-D-erythritol 4-phosphate + NADP(+) = 1-deoxy-D-xylulose 5-phosphate + NADPH + H(+) [RHEA:13717]
Step 3 of 6: 4-(cytidine 5'-diphospho)-2-C-methyl-D-erythritol kinase (EC 2.7.1.148). Genes: ispE (F3168_01830, A0A7C9KJR6)
  4-CDP-2-C-methyl-D-erythritol + ATP = 4-CDP-2-C-methyl-D-erythritol 2-phosphate + ADP + H(+) [RHEA:18437]
Step 4 of 6: 2-C-methyl-D-erythritol 2,4-cyclodiphosphate synthase (EC 4.6.1.12); 2-C-methyl-D-erythritol 4-phosphate cytidylyltransferase (EC 2.7.7.60). Genes: ispDF (F3168_04140, A0A7C9KWY4)
  4-CDP-2-C-methyl-D-erythritol 2-phosphate = 2-C-methyl-D-erythritol 2,4-cyclic diphosphate + CMP [RHEA:23864]
  2-C-methyl-D-erythritol 4-phosphate + CTP + H(+) = 4-CDP-2-C-methyl-D-erythritol + diphosphate [RHEA:13429]
Step 5 of 6: (E)-4-hydroxy-3-methylbut-2-enyl-diphosphate synthase (flavodoxin) (EC 1.17.7.3). Genes: ispG (F3168_04320, A0A7C9KW87)
  (2E)-4-hydroxy-3-methylbut-2-enyl diphosphate + oxidized [flavodoxin] + H2O + 2 H(+) = 2-C-methyl-D-erythritol 2,4-cyclic diphosphate + reduced [flavodoxin] [RHEA:43604]
Step 6 of 6: 4-hydroxy-3-methylbut-2-enyl diphosphate reductase (EC 1.17.7.4). Genes: ispH (F3168_02055, A0A7C9KV82)
  isopentenyl diphosphate + 2 oxidized [2Fe-2S]-[ferredoxin] + H2O = (2E)-4-hydroxy-3-methylbut-2-enyl diphosphate + 2 reduced [2Fe-2S]-[ferredoxin] + 2 H(+) [RHEA:24488]
  dimethylallyl diphosphate + 2 oxidized [2Fe-2S]-[ferredoxin] + H2O = (2E)-4-hydroxy-3-methylbut-2-enyl diphosphate + 2 reduced [2Fe-2S]-[ferredoxin] + 2 H(+) [RHEA:24825]
